MICA
Organism: Canis lupus familiaris

Receptors in cell-cell communication lists:
- KLRK1: listed by ConnectomeDB2025; inferred from the human pair; PMID 10426993